1,4-dihydroxy-2-naphthoate biosynthesis in Xenorhabdus miraniensis

Class: Quinol/quinone metabolism. Proteins placed by automatic annotation (unreviewed entries).

Sub-pathway: 1,4-dihydroxy-2-naphthoate from chorismate
Step 1 of 7: isochorismate synthase (EC 5.4.4.2). Genes: menF (Xmir_00819, A0A2D0JUE1)
  chorismate = isochorismate [RHEA:18985]
Step 2 of 7: 2-succinyl-5-enolpyruvyl-6-hydroxy-3-cyclohexene-1-carboxylic-acid synthase (EC 2.2.1.9). Genes: menD (Xmir_00824, A0A2D0JUQ4)
  isochorismate + 2-oxoglutarate + H(+) = 5-enolpyruvoyl-6-hydroxy-2-succinyl-cyclohex-3-ene-1-carboxylate + CO2 [RHEA:25593]
Step 3 of 7: 2-succinyl-6-hydroxy-2,4-cyclohexadiene-1-carboxylate synthase (EC 4.2.99.20). Genes: menH (Xmir_00825, A0A2D0JU89)
  5-enolpyruvoyl-6-hydroxy-2-succinyl-cyclohex-3-ene-1-carboxylate = (1R,6R)-6-hydroxy-2-succinyl-cyclohexa-2,4-diene-1-carboxylate + pyruvate [RHEA:25597]
Step 4 of 7: o-succinylbenzoate synthase (EC 4.2.1.113). Genes: menC (Xmir_00827, A0A2D0JUE0)
  (1R,6R)-6-hydroxy-2-succinyl-cyclohexa-2,4-diene-1-carboxylate = 2-succinylbenzoate + H2O [RHEA:10196]
Step 6 of 7: 1,4-dihydroxy-2-naphthoyl-CoA synthase (EC 4.1.3.36). Genes: menB (Xmir_00826, A0A2D0JUA1)
  2-succinylbenzoyl-CoA + H(+) = 1,4-dihydroxy-2-naphthoyl-CoA + H2O [RHEA:26562]
